Pathway: Protein processing in endoplasmic reticulum - Oncorhynchus kisutch (coho salmon)
KEGG pathway oki04141
Organism: Oncorhynchus kisutch (coho salmon) (Eukaryotes > Animals > Fishes > other Teleostei)
Derived from the reference map by orthology, which does not show that the pathway is active here.
Class: Genetic Information Processing > Folding, sorting and degradation

## Interactions and regulation (reference wiring, genes placed by orthology)
  sec13 group (sec13, sec31a, 109878102 [SEC31], 109878113 [SEC31]) binds sec23a group (sec23a, sec24c, sec24b, sec24d, 109878448 [SEC23], 109880900 [SEC23], 109904248 [SEC23], 109864805 [SEC24], 109865352 [SEC24], 109872485 [SEC24], 109892945 [SEC24], si:dkey-13n15.2, 109897039 [SEC24]) and sar1aa group (sar1aa, 109872781 [SAR1], 109890046 [SAR1], 109892946 [SAR1], 109899131 [SAR1], 116352893 [SAR1]).
  109864841 [PREB]/109902226 [PREB] activates sar1aa group.
  ero1a/109865658 [ERO1LB] activates pdia4 group (pdia4, txndc5, 109865730 [PDIA1], 109889395 [PDIA1], 109899212 [PDIA4], 109884007 [PDIA6], 109900545 [PDIA6], 109909790 [TXNDC5]).
  bcap31 binds the complex of ssr1 group (ssr1, 109891229 [SSR1], 109902434 [SSR1], 109909858 [SSR1], 109903564 [SSR2], 109907420 [SSR2], 109877890 [SSR3], 109885635 [SSR3], 109869157 [SSR4], 109908322 [SSR4]) + sec61b group (sec61b, 109890983 [SEC61A], 109891166 [SEC61A], 109895551 [SEC61A], 109897342 [SEC61A], 116370947 [SEC61B], 109872293 [SEC61G], 109875321 [SEC61G], 109898988 [SEC61G]).
  svip/109865953 [SVIP] inhibits ubxn2a group (ubxn2a, ubxn8, 109869565 [NSFL1C], 109907971 [NSFL1C]).
  svip/109865953 [SVIP] binds 109868658 [VCP] group (109868658 [VCP], 109874284 [VCP], 109880883 [VCP], zgc:136908, 109895994 [VCP], 116363987 [VCP]).
  ubxn2a group binds 109868658 [VCP] group.
  eif2ak3 activates eif2s1a/109894298 [EIF2S1]/109900881 [EIF2S1] by phosphorylation.
  109881302 [ERN1] group (109881302 [ERN1], 109881307 [ERN1], 116358953 [ERN1], 116367844 [ERN1]) activates traf2b group (traf2b, traf2a, 109868524 [TRAF2], 109873949 [TRAF2], 109874390 [TRAF2]).
  traf2b group activates map3k5 group (map3k5, 109900687 [MAP3K5], 109902148 [MAP3K5], 109909944 [MAP3K5]).
  map3k5 group activates 109865775 [MAP2K7]/109888878 [MAP2K7].
  109865775 [MAP2K7]/109888878 [MAP2K7] activates mapk10 group (mapk10, 109864614 [JNK], 109865387 [JNK], 109870023 [JNK], 109877945 [JNK], 109878717 [JNK], 109889737 [JNK], 109899560 [JNK]).
  109872384 [BCL2] group (109872384 [BCL2], 109874825 [BCL2], 109899300 [BCL2], 109909828 [BCL2]) inhibits 109885786 [BAX] group (109885786 [BAX], 109893143 [BAX], 109893341 [BAX], 109893357 [BAX], 109895513 [BAX], 109897545 [BAX]).
  109885786 [BAX] group activates capn8 group (capn8, 109873796 [CAPN1], 109879243 [CAPN1], 109880976 [CAPN1], 109884540 [CAPN1], 109890671 [CAPN1], 109896910 [CAPN1], 109904613 [CAPN1], 109906394 [CAPN1], 109879240 [CAPN2], 109880977 [CAPN2], 109890699 [CAPN2], 116355398 [CAPN2]).

## Genes
  109881383: dolichyl-diphosphooligosaccharide---protein glycosyltransferase subunit 4 [K00730]
  ost4 (109887335): dolichyl-diphosphooligosaccharide---protein glycosyltransferase subunit 4 [K00730]
  109894187: mannosyl-oligosaccharide glucosidase [K01228; EC 3.2.1.106]
  mogs (109901073): mannosyl-oligosaccharide glucosidase [K01228; EC 3.2.1.106]
  man1a1 (109866767): mannosyl-oligosaccharide 1,2-alpha-mannosidase IA [K01230; EC 3.2.1.113]
  man1a2 (109869372): mannosyl-oligosaccharide 1,2-alpha-mannosidase IB [K01230; EC 3.2.1.113]
  109870951: mannosyl-oligosaccharide 1,2-alpha-mannosidase IB [K01230; EC 3.2.1.113]
  109900720: mannosyl-oligosaccharide 1,2-alpha-mannosidase IA-like [K01230; EC 3.2.1.113]
  109902135: mannosyl-oligosaccharide 1,2-alpha-mannosidase IA isoform X1 [K01230; EC 3.2.1.113]
  109904669: mannosyl-oligosaccharide 1,2-alpha-mannosidase IA [K01230; EC 3.2.1.113]
  109909789: mannosyl-oligosaccharide 1,2-alpha-mannosidase IA-like isoform X1 [K01230; EC 3.2.1.113]
  109873796: calpain-1 catalytic subunit-like [K01367; EC 3.4.22.52]
  109879243: calpain-1 catalytic subunit-like [K01367; EC 3.4.22.52]
  109880976: calpain-1 catalytic subunit-like [K01367; EC 3.4.22.52]
  109884540: calpain-1 catalytic subunit-like [K01367; EC 3.4.22.52]
  109890671: calpain-1 catalytic subunit [K01367; EC 3.4.22.52]
  109896910: calpain-1 catalytic subunit-like [K01367; EC 3.4.22.52]
  109904613: calpain-1 catalytic subunit-like isoform X1 [K01367; EC 3.4.22.52]
  109906394: calpain-1 catalytic subunit-like [K01367; EC 3.4.22.52]
  ngly1 (109903485): peptide-N4-(N-acetyl-beta-glucosaminyl)asparagine amidase [K01456; EC 3.5.1.52]
  109885786: apoptosis regulator BAX [K02159]
  109893143: apoptosis regulator BAX [K02159]
  109893341: apoptosis regulator BAX [K02159]
  109893357: apoptosis regulator BAX [K02159]
  109895513: apoptosis regulator BAX [K02159]
  109897545: apoptosis regulator BAX [K02159]
  109872384: apoptosis regulator Bcl-2-like [K02161]
  109874825: apoptosis regulator Bcl-2-like [K02161]
  109899300: apoptosis regulator Bcl-2-like [K02161]
  109909828: apoptosis regulator Bcl-2-like [K02161]
  109873360: S-phase kinase-associated protein 1 [K03094]
  109892951: S-phase kinase-associated protein 1 [K03094]
  traf2b (109867953): TNF receptor-associated factor 2-like isoform X1 [K03173; EC 2.3.2.27]
  109868524: TNF receptor-associated factor 2 [K03173; EC 2.3.2.27]
  109873949: TNF receptor-associated factor 2 [K03173; EC 2.3.2.27]
  109874390: TNF receptor-associated factor 2-like [K03173; EC 2.3.2.27]
  traf2a (109882539): TNF receptor-associated factor 2 [K03173; EC 2.3.2.27]
  109894298: eukaryotic translation initiation factor 2 subunit 1-like [K03237]
  109900881: eukaryotic translation initiation factor 2 subunit 1 [K03237]
  eif2s1a (109904271): eukaryotic translation initiation factor 2 subunit 1-like [K03237]
  hspa8 (109872808): heat shock cognate 71 kDa protein [K03283]
  109892873: LOW QUALITY PROTEIN: heat shock cognate 70 kDa protein [K03283]
  109892876: heat shock cognate 70 kDa protein-like [K03283]
  109893309: heat shock 70 kDa protein [K03283]
  109893310: heat shock 70 kDa protein-like [K03283]
  109898419: heat shock 70 kDa protein-like [K03283]
  hsc70 (109901797): heat shock cognate 71 kDa protein [K03283]
  hspa8b (109905743): heat shock cognate 70 kDa protein [K03283]
  109909159: heat shock cognate 70 kDa protein-like isoform X1 [K03283]
  116375852: heat shock 70 kDa protein-like [K03283]
  116375853: heat shock 70 kDa protein-like [K03283]
  116375854: heat shock 70 kDa protein-like [K03283]
  116375855: heat shock 70 kDa protein-like [K03283]
  116375856: heat shock 70 kDa protein [K03283]
  116375857: heat shock 70 kDa protein-like [K03283]
  116375858: heat shock 70 kDa protein-like [K03283]
  109871771: cullin-1 [K03347]
  109874683: cullin-1-like isoform X2 [K03347]
  cul1b (109909924): cullin-1 [K03347]
  109879240: calpain-2 catalytic subunit-like [K03853; EC 3.4.22.53]
  109880977: calpain-2 catalytic subunit-like [K03853; EC 3.4.22.53]
  109890699: calpain-2 catalytic subunit [K03853; EC 3.4.22.53]
  capn8 (109890707): calpain-2 catalytic subunit [K03853; EC 3.4.22.53]
  116355398: calpain-2 catalytic subunit-like [K03853; EC 3.4.22.53]
  109864917: RING-box protein 1-like [K03868; EC 2.3.2.32]
  109898526: RING-box protein 1 [K03868; EC 2.3.2.32]
  109898577: RING-box protein 1 [K03868; EC 2.3.2.32]
  109866564: heat shock protein HSP 90-beta-like [K04079]
  109885444: heat shock protein HSP 90-alpha 1 isoform X3 [K04079]
  hsp90ab1 (109900590): heat shock protein HSP 90-beta [K04079]
  109900941: heat shock protein HSP 90-alpha [K04079]
  109900942: heat shock protein HSP 90-alpha 1-like [K04079]
  map3k5 (109866710): mitogen-activated protein kinase kinase kinase 5 [K04426; EC 2.7.11.25]
  109900687: mitogen-activated protein kinase kinase kinase 5 [K04426; EC 2.7.11.25]
  109902148: mitogen-activated protein kinase kinase kinase 5 [K04426; EC 2.7.11.25]
  109909944: mitogen-activated protein kinase kinase kinase 5 [K04426; EC 2.7.11.25]
  109865775: dual specificity mitogen-activated protein kinase kinase 7-like isoform X1 [K04431; EC 2.7.12.2]
  109888878: dual specificity mitogen-activated protein kinase kinase 7-like isoform X1 [K04431; EC 2.7.12.2]
  109864614: mitogen-activated protein kinase 9 isoform X1 [K04440; EC 2.7.11.24]
  109865387: mitogen-activated protein kinase 8-like isoform X1 [K04440; EC 2.7.11.24]
  109870023: mitogen-activated protein kinase 8 isoform X1 [K04440; EC 2.7.11.24]
  109877945: mitogen-activated protein kinase 10 isoform X1 [K04440; EC 2.7.11.24]
  109878717: mitogen-activated protein kinase 9 [K04440; EC 2.7.11.24]
  109889737: mitogen-activated protein kinase 8-like isoform X1 [K04440; EC 2.7.11.24]
  mapk10 (109892306): mitogen-activated protein kinase 10-like isoform X10 [K04440; EC 2.7.11.24]
  109899560: mitogen-activated protein kinase 8 isoform X2 [K04440; EC 2.7.11.24]
  109875583: ubiquilin-1 isoform X4 [K04523]
  109902037: ubiquilin-4 [K04523]
  109903358: ubiquilin-4-like [K04523]
  109907238: ubiquilin-4 [K04523]
  109908736: ubiquilin-4 [K04523]
  ube2j2 (109891665): ubiquitin-conjugating enzyme E2 J2 [K04554; EC 2.3.2.23]
  ube2g2 (109882489): ubiquitin-conjugating enzyme E2 G2 isoform X1 [K04555; EC 2.3.2.23]
  prkn (109889838): E3 ubiquitin-protein ligase parkin isoform X1 [K04556; EC 2.3.2.31]
  109869157: translocon-associated protein subunit delta-like [K04571]
  109908322: translocon-associated protein subunit delta [K04571]
  109864969: mannosyl-oligosaccharide alpha-1,3-glucosidase [K05546; EC 3.2.1.207]
  109874222: mannosyl-oligosaccharide alpha-1,3-glucosidase [K05546; EC 3.2.1.207]
  109864706: ubiquitin-conjugating enzyme E2 D2 isoform X1 [K06689; EC 2.3.2.23]
  ube2d2 (109864990): ubiquitin-conjugating enzyme E2 D2 isoform X1 [K06689; EC 2.3.2.23]
  109872545: ubiquitin-conjugating enzyme E2 D2 [K06689; EC 2.3.2.23]
  ube2d2 (109874277): ubiquitin-conjugating enzyme E2 D2 isoform X1 [K06689; EC 2.3.2.23]
  ube2d4 (109879711): ubiquitin-conjugating enzyme E2 D4 isoform X2 [K06689; EC 2.3.2.23]
  109880969: ubiquitin-conjugating enzyme E2 D2 isoform X2 [K06689; EC 2.3.2.23]
  109885528: ubiquitin-conjugating enzyme E2 D4 [K06689; EC 2.3.2.23]
  109886134: ubiquitin-conjugating enzyme E2 D2 [K06689; EC 2.3.2.23]
  109889992: ubiquitin-conjugating enzyme E2 D4-like [K06689; EC 2.3.2.23]
  109895901: ubiquitin-conjugating enzyme E2 D4 isoform X1 [K06689; EC 2.3.2.23]
  109899754: ubiquitin-conjugating enzyme E2 D4-like [K06689; EC 2.3.2.23]
  109905108: ubiquitin-conjugating enzyme E2 D2-like isoform X1 [K06689; EC 2.3.2.23]
  116354795: ubiquitin-conjugating enzyme E2 D4-like isoform X1 [K06689; EC 2.3.2.23]
  109872780: dolichyl-diphosphooligosaccharide---protein glycosyltransferase [K07151; EC 2.4.99.18]
  109892718: dolichyl-diphosphooligosaccharide---protein glycosyltransferase [K07151; EC 2.4.99.18]
  109903741: dolichyl-diphosphooligosaccharide---protein glycosyltransferase [K07151; EC 2.4.99.18]
  109907666: dolichyl-diphosphooligosaccharide---protein glycosyltransferase [K07151; EC 2.4.99.18]
  116359271: dolichyl-diphosphooligosaccharide---protein glycosyltransferase [K07151; EC 2.4.99.18]
  109872293: protein transport protein Sec61 subunit gamma-like [K07342]
  109875321: protein transport protein Sec61 subunit gamma-like [K07342]
  109898988: protein transport protein Sec61 subunit gamma [K07342]
  mbtps2 (109883454): membrane-bound transcription factor site-2 protease [K07765; EC 3.4.24.85]
  109872781: GTP-binding protein SAR1a-like isoform X1 [K07953; EC 3.6.5.-]
  sar1aa (109876692): GTP-binding protein SAR1b-like [K07953; EC 3.6.5.-]
  109890046: GTP-binding protein SAR1b [K07953; EC 3.6.5.-]
  109892946: GTP-binding protein SAR1a [K07953; EC 3.6.5.-]
  109899131: GTP-binding protein SAR1a-like [K07953; EC 3.6.5.-]
  116352893: GTP-binding protein SAR1b-like [K07953; EC 3.6.5.-]
  109864822: calnexin-like isoform X1 [K08054]
  si:ch211-274f20.2 (109880480): calnexin isoform X1 [K08054]
  109905261: calnexin-like isoform X1 [K08054]
  109867091: protein disulfide-isomerase A3 [K08056; EC 5.3.4.1]
  109875812: protein disulfide-isomerase A3-like [K08056; EC 5.3.4.1]
  109897706: protein disulfide-isomerase A3 [K08056; EC 5.3.4.1]
  109907467: protein disulfide-isomerase A3 isoform X1 [K08056; EC 5.3.4.1]
  109908070: protein disulfide-isomerase A3 [K08056; EC 5.3.4.1]
  109871903: calreticulin [K08057]
  calr3b (109875459): calreticulin [K08057]
  109902425: calreticulin [K08057]
  mbtps1 (109889336): membrane-bound transcription factor site-1 protease [K08653; EC 3.4.21.112]
  109881302: serine/threonine-protein kinase/endoribonuclease IRE1-like [K08852; EC 2.7.11.1, 3.1.26.-]
  109881307: serine/threonine-protein kinase/endoribonuclease IRE1 [K08852; EC 2.7.11.1, 3.1.26.-]
  116358953: LOW QUALITY PROTEIN: serine/threonine-protein kinase/endoribonuclease IRE1-like [K08852; EC 2.7.11.1, 3.1.26.-]
  116367844: serine/threonine-protein kinase/endoribonuclease IRE1-like [K08852; EC 2.7.11.1, 3.1.26.-]
  eif2ak3 (109881598): eukaryotic translation initiation factor 2-alpha kinase 3 [K08860; EC 2.7.11.1]
  sec61b (109877816): protein transport protein Sec61 subunit beta [K09481]
  116370947: protein transport protein Sec61 subunit beta-like [K09481]
  109867211: endoplasmin [K09487]
  109889688: endoplasmin-like [K09487]
  109896702: endoplasmin isoform X1 [K09487]
  hspa5 (109874133): endoplasmic reticulum chaperone BiP [K09490; EC 5.6.1.10]
  109879863: endoplasmic reticulum chaperone BiP [K09490; EC 5.6.1.10]
  109894200: dnaJ homolog subfamily A member 1-like [K09502]
  109901021: dnaJ homolog subfamily A member 1-like isoform X1 [K09502]
  dnajb12a (109899800): dnaJ homolog subfamily B member 12 [K09518]
  dnajc3a (109867177): dnaJ homolog subfamily C member 3 isoform X2 [K09523]
  109873912: dnaJ homolog subfamily C member 3-like [K09523]
  109900783: dnaJ homolog subfamily C member 5 isoform X1 [K09525]
  dnajc5gb (109903236): dnaJ homolog subfamily C member 5-like [K09525]
  dnajc10 (109871072): dnaJ homolog subfamily C member 10 [K09530; EC 1.8.4.-]
  sec63 (109879579): translocation protein SEC63 [K09540]
  bag1 (109880604): BAG family molecular chaperone regulator 1 isoform X1 [K09555]
  bag2 (109870504): BCL2-associated athanogene 2 [K09556]
  bag2 (109899141): BCL2-associated athanogene 2 [K09556]
  stub1 (109865491): E3 ubiquitin-protein ligase CHIP [K09561; EC 2.3.2.27]
  109876356: STIP1 homology and U box-containing protein 1-like isoform X1 [K09561; EC 2.3.2.27]
  hspbp1 (109876543): hsp70-interacting protein [K09562]
  109865730: protein disulfide-isomerase-like [K09580; EC 5.3.4.1]
  109889395: protein disulfide-isomerase-like [K09580; EC 5.3.4.1]
  109899212: protein disulfide-isomerase A4 [K09582; EC 5.3.4.1]
  pdia4 (109909922): protein disulfide-isomerase A4-like [K09582; EC 5.3.4.1]
  109884007: protein disulfide-isomerase A6 [K09584; EC 5.3.4.1]
  109900545: protein disulfide-isomerase A6-like isoform X2 [K09584; EC 5.3.4.1]
  109868316: protein ERGIC-53 isoform X1 [K10080]
  lman1 (109892307): protein ERGIC-53 isoform X2 [K10080]
  109878343: vesicular integral-membrane protein VIP36-like isoform X2 [K10082]
  109880544: vesicular integral-membrane protein VIP36 isoform X2 [K10082]
  edem2 (109908006): ER degradation enhancer, mannosidase alpha-like 2 [K10085]
  109891135: protein OS-9 [K10088]
  fbxo2 (109891072): F-box only protein 2 [K10099]
  109869606: F-box only protein 6 [K10100]
  109908141: F-box only protein 44-like isoform X1 [K10100]
  fbxo44 (109908142): F-box only protein 44 isoform X1 [K10100]
  109867932: ubiquitin-conjugating enzyme E2 G1 [K10575; EC 2.3.2.23]
  109871735: ubiquitin-conjugating enzyme E2 G1-like [K10575; EC 2.3.2.23]
  109872591: ubiquitin-conjugating enzyme E2 G1-like [K10575; EC 2.3.2.23]
  109874310: ubiquitin-conjugating enzyme E2 G1-like [K10575; EC 2.3.2.23]
  109893022: ubiquitin-conjugating enzyme E2 G1 [K10575; EC 2.3.2.23]
  ube2g1b (109895783): ubiquitin-conjugating enzyme E2 G1 isoform X1 [K10575; EC 2.3.2.23]
  ube2j1 (109866468): ubiquitin-conjugating enzyme E2 J1 [K10578; EC 2.3.2.23]
  109900650: ubiquitin-conjugating enzyme E2 J1 isoform X1 [K10578; EC 2.3.2.23]
  109883410: ubiquitin conjugation factor E4 B-like isoform X1 [K10597; EC 2.3.2.27]
  ube4b (109908035): ubiquitin conjugation factor E4 B isoform X1 [K10597; EC 2.3.2.27]
  109878035: E3 ubiquitin-protein ligase synoviolin-like [K10601; EC 2.3.2.27]
  109910207: E3 ubiquitin-protein ligase synoviolin-like [K10601; EC 2.3.2.27]
  amfra (109867334): E3 ubiquitin-protein ligase AMFR [K10636; EC 2.3.2.36]
  109878792: E3 ubiquitin-protein ligase AMFR-like [K10636; EC 2.3.2.36]
  109880635: E3 ubiquitin-protein ligase AMFR isoform X1 [K10636; EC 2.3.2.36]
  109871671: E3 ubiquitin-protein ligase MARCH6-like isoform X1 [K10661; EC 2.3.2.27]
  109875346: E3 ubiquitin-protein ligase MARCH6 isoform X1 [K10661; EC 2.3.2.27]
  109899202: E3 ubiquitin-protein ligase MARCH6-like [K10661; EC 2.3.2.27]
  rnf185 (109868103): E3 ubiquitin-protein ligase RNF185 [K10666; EC 2.3.2.27]
  109892523: E3 ubiquitin-protein ligase RNF185-like [K10666; EC 2.3.2.27]
  109903717: E3 ubiquitin-protein ligase RNF5 [K10666; EC 2.3.2.27]
  109907612: E3 ubiquitin-protein ligase RNF5-like [K10666; EC 2.3.2.27]
  ero1a (109903829): ERO1-like protein alpha [K10950; EC 1.8.4.-]
  109890983: protein transport protein Sec61 subunit alpha-like [K10956]
  109891166: protein transport protein Sec61 subunit alpha-like [K10956]
  109895551: protein transport protein Sec61 subunit alpha [K10956]
  109897342: protein transport protein Sec61 subunit alpha isoform X1 [K10956]
  109865658: ERO1-like protein beta isoform X1 [K10976; EC 1.8.4.-]
  atxn3 (109894468): ataxin-3 isoform X1 [K11863; EC 3.4.22.-]
  109871585: translocation protein SEC62-like [K12275]
  109874672: translocation protein SEC62 [K12275]
  109890995: dolichyl-diphosphooligosaccharide---protein glycosyltransferase subunit 1 (ribophorin I) [K12666]
  109897208: dolichyl-diphosphooligosaccharide---protein glycosyltransferase subunit 1 (ribophorin I) [K12666]
  rpn2 (109890917): dolichyl-diphosphooligosaccharide---protein glycosyltransferase subunit 2 (ribophorin II) [K12667]
  109898239: dolichyl-diphosphooligosaccharide---protein glycosyltransferase subunit 2 (ribophorin II) [K12667]
  109897500: dolichyl-diphosphooligosaccharide---protein glycosyltransferase subunit DAD1/OST2 [K12668]
  109901571: dolichyl-diphosphooligosaccharide---protein glycosyltransferase subunit DAD1/OST2 [K12668]
  ddost (109869275): dolichyl-diphosphooligosaccharide---protein glycosyltransferase subunit DDOST/WBP1 [K12670]
  109908066: dolichyl-diphosphooligosaccharide---protein glycosyltransferase subunit DDOST/WBP1 [K12670]
  109891229: translocon-associated protein subunit alpha [K13249]
  ssr1 (109899285): translocon-associated protein subunit alpha isoform X1 [K13249]
  109902434: translocon-associated protein subunit alpha-like [K13249]
  109909858: translocon-associated protein subunit alpha isoform X1 [K13249]
  109903564: translocon-associated protein subunit beta [K13250]
  109907420: translocon-associated protein subunit beta-like [K13250]
  109877890: translocon-associated protein subunit gamma [K13251]
  109885635: translocon-associated protein subunit gamma [K13251]
  109868658: transitional endoplasmic reticulum ATPase [K13525]
  109874284: transitional endoplasmic reticulum ATPase-like isoform X1 [K13525]
  109880883: transitional endoplasmic reticulum ATPase-like [K13525]
  zgc:136908 (109886812): transitional endoplasmic reticulum ATPase [K13525]
  109895994: transitional endoplasmic reticulum ATPase isoform X2 [K13525]
  116363987: transitional endoplasmic reticulum ATPase-like [K13525]
  109891038: ubiquitin thioesterase OTU1 [K13719; EC 3.1.2.-]
  109896729: ubiquitin thioesterase OTU1 [K13719; EC 3.1.2.-]
  txndc5 (109899341): thioredoxin domain-containing protein 5 [K13984; EC 5.3.4.1]
  109909790: thioredoxin domain-containing protein 5 [K13984; EC 5.3.4.1]
  derl3 (109878104): derlin-2 [K13989]
  derl2 (109892810): derlin-2 [K13989]
  109870221: ribosome-binding protein 1 isoform X1 [K14000]
  rrbp1a (109899948): ribosome-binding protein 1-like isoform X1 [K14000]
  sil1 (109864790): nucleotide exchange factor SIL1 [K14001]
  sil1 (109905051): nucleotide exchange factor SIL1 [K14001]
  109864841: prolactin regulatory element-binding protein-like isoform X1 [K14003]
  109902226: prolactin regulatory element-binding protein isoform X1 [K14003]
  sec13 (109880585): protein SEC13 homolog [K14004]
  sec31a (109868413): protein transport protein Sec31A isoform X2 [K14005]
  109878102: protein transport protein Sec31A-like isoform X1 [K14005]
  109878113: protein transport protein Sec31A-like isoform X1 [K14005]
  109878448: protein transport protein Sec23B [K14006]
  109880900: protein transport protein Sec23B [K14006]
  sec23a (109894328): protein transport protein Sec23A [K14006]
  109904248: protein transport protein Sec23A [K14006]
  109864805: protein transport protein Sec24B-like isoform X1 [K14007]
  109865352: LOW QUALITY PROTEIN: protein transport protein Sec24C-like [K14007]
  sec24c (109870487): protein transport protein Sec24C-like isoform X1 [K14007]
  109872485: protein transport protein Sec24A-like isoform X1 [K14007]
  109892945: protein transport protein Sec24A-like isoform X1 [K14007]
  si:dkey-13n15.2 (109896197): protein transport protein Sec24C isoform X1 [K14007]
  109897039: protein transport protein Sec24D [K14007]
  sec24b (109905232): protein transport protein Sec24B isoform X1 [K14007]
  sec24d (109906512): protein transport protein Sec24D [K14007]
  bcap31 (109868998): B-cell receptor-associated protein 31 [K14009]
  109869565: NSFL1 cofactor p47-like isoform X1 [K14012]
  109907971: NSFL1 cofactor p47-like isoform X1 [K14012]
  109865953: small VCP/p97-interacting protein [K14014]
  svip (109897669): small VCP/p97-interacting protein [K14014]
  ufd1l (109896038): ubiquitin recognition factor in ER-associated degradation protein 1 isoform X1 [K14016]
  109864666: wolframin [K14020]
  109882896: selenoprotein S [K14025]
  116359655: selenoprotein S-like [K14025]
  109867106: homocysteine-responsive endoplasmic reticulum-resident ubiquitin-like domain member 1 protein [K14027]
  herpud1 (109889317): homocysteine-responsive endoplasmic reticulum-resident ubiquitin-like domain member 1 protein [K14027]
  109880483: dolichyl-diphosphooligosaccharide---protein glycosyltransferase subunit MAGT1/TUSC3 [K19478]
  tusc3 (109880497): tumor suppressor candidate 3 [K19478]
  109884937: dolichyl-diphosphooligosaccharide---protein glycosyltransferase subunit MAGT1/TUSC3 [K19478]
  man1b1a (109874094): endoplasmic reticulum mannosyl-oligosaccharide 1,2-alpha-mannosidase [K23741; EC 3.2.1.209]
  man1b1b (109877695): endoplasmic reticulum mannosyl-oligosaccharide 1,2-alpha-mannosidase [K23741; EC 3.2.1.209]
  109895743: endoplasmic reticulum mannosyl-oligosaccharide 1,2-alpha-mannosidase-like isoform X1 [K23741; EC 3.2.1.209]
  ubxn2a (109866318): UBX domain-containing protein 2A [K24349]
  ubxn8 (109868450): UBX domain-containing protein 8 [K24351]
  109896837: oligosaccharyltransferase complex subunit OSTC [K26501]
  ostc (109906634): oligosaccharyltransferase complex subunit OSTC [K26501]
  tmem258 (109867326): transmembrane protein 258 [K26502]
  109883595: transmembrane protein 258 [K26502]
  109885938: dolichyl-diphosphooligosaccharide--protein glycosyltransferase subunit KCP2 [K28202]
